Type II secretion/Type IV pili in Hoyosella subflava DQS3-9A1

Genome GCF_000214175.1 (Actinomycetota); 1 of 27 orthologous groups present.

- GspO, Type II secretion system/type IV prepilin peptidase GspO/PulO/PilD (COG1989): AS9A_RS08920 (WP_237707894.1, 142 aa)
Not found in this genome: EpsS (COG6003), FimT (COG4970), GspC (COG3031), GspD (COG1450), GspE (COG2804), GspF (COG1459), GspL (COG4972), GspM (COG3166), GspN (COG6001), GspO (COG2165), GspS (COG6002), ComE (COG4796), PulJ (COG4795), PilO (COG3167), FimV (COG3170), PilA (COG4969), PilE (COG4968), PilF (COG3063), PilJ (COG6004), PilT (COG2805), PilV (COG4967), PilW (COG4966), PilX (COG4726), PilY1 (COG3419), PilX2 (COG6006), PilY2 (COG6005)
